O-Antigen nucleotide sugar biosynthesis - Xanthomonas cerealis
KEGG pathway xcs00541
Organism: Xanthomonas cerealis (Prokaryotes > Bacteria > other Gammaproteobacteria > Xanthomonas)
Genes are placed on KEGG's reference pathway by orthology. The organism may not use every step.
Only part of this genome's gene assignments is listed here.
Class: Metabolism > Glycan biosynthesis and metabolism

## dTDP-L-Rha biosynthesis, Glc-1P => dTDP-L-Rha (module M00793, complete in this genome)
1) D-Glucose 1-phosphate => dTDP-glucose. dTTP + D-Glucose 1-phosphate <=> Diphosphate + dTDP-glucose (R02328, EC 2.7.7.24). Catalysed by glucose-1-phosphate thymidylyltransferase: rfbA (KHA79_16665).
2) dTDP-glucose => dTDP-4-oxo-6-deoxy-D-glucose. dTDP-glucose <=> dTDP-4-oxo-6-deoxy-D-glucose + H2O (R06513, EC 4.2.1.46). Catalysed by dTDP-glucose 4,6-dehydratase: rfbB (KHA79_16670).
3) dTDP-4-oxo-6-deoxy-D-glucose <=> dTDP-4-dehydro-beta-L-rhamnose (R06514, EC 5.1.3.13). Catalysed by dTDP-4-dehydrorhamnose 3,5-epimerase: rfbC (KHA79_16660).
4) dTDP-4-dehydro-beta-L-rhamnose => dTDP-L-rhamnose. dTDP-L-rhamnose + NADP+ <=> dTDP-4-dehydro-beta-L-rhamnose + NADPH + H+ (R02777, EC 1.1.1.133). Catalysed by dTDP-4-dehydrorhamnose reductase: rfbD (KHA79_16655).

## CMP-KDO biosynthesis, ribulose-5P => CMP-KDO (module M00063, complete in this genome)
1) D-Ribulose 5-phosphate <=> D-Arabinose 5-phosphate. Reaction R01530.
2) D-Arabinose 5-phosphate => 3-Deoxy-D-manno-octulosonate 8-phosphate. 3-Deoxy-D-manno-octulosonate 8-phosphate + Orthophosphate <=> Phosphoenolpyruvate + D-Arabinose 5-phosphate + H2O (R03254, EC 2.5.1.55). Catalysed by 2-dehydro-3-deoxyphosphooctonate aldolase (KDO 8-P synthase): kdsA (KHA79_08740).
3) 3-Deoxy-D-manno-octulosonate 8-phosphate => 3-Deoxy-D-manno-octulosonate. Reaction R03350.
4) 3-Deoxy-D-manno-octulosonate => CMP-3-deoxy-D-manno-octulosonate. CTP + 3-Deoxy-D-manno-octulosonate <=> Diphosphate + CMP-3-deoxy-D-manno-octulosonate (R03351, EC 2.7.7.38). Catalysed by 3-deoxy-manno-octulosonate cytidylyltransferase (CMP-KDO synthetase): kdsB (KHA79_11980).

## Further reactions
- dTDP-4-oxo-6-deoxy-D-glucose => dTDP-4-amino-4,6-dideoxy-D-galactose. dTDP-4-amino-4,6-dideoxy-D-galactose + 2-Oxoglutarate <=> dTDP-4-oxo-6-deoxy-D-glucose + L-Glutamate (R04438, EC 2.6.1.59). Catalysed by dTDP-4-amino-4,6-dideoxygalactose transaminase: rffA (KHA79_17360).
- UDP-N-acetyl-alpha-D-glucosamine <=> UDP-N-acetyl-D-mannosamine (R00420, EC 5.1.3.14). Catalysed by UDP-N-acetylglucosamine 2-epimerase (non-hydrolysing): wecB (KHA79_16360).
- D-Glucose 1-phosphate <=> UDP-glucose. UTP + D-Glucose 1-phosphate <=> Diphosphate + UDP-glucose (R00289, EC 2.7.7.9). Catalysed by UTP--glucose-1-phosphate uridylyltransferase: galU (KHA79_10755).
- N-Acetyl-alpha-D-glucosamine 1-phosphate => UDP-N-acetyl-alpha-D-glucosamine. UTP + N-Acetyl-alpha-D-glucosamine 1-phosphate <=> Diphosphate + UDP-N-acetyl-alpha-D-glucosamine (R00416, EC 2.7.7.23). Catalysed by bifunctional UDP-N-acetylglucosamine pyrophosphorylase / glucosamine-1-phosphate N-acetyltransferase: glmU (KHA79_16970).

## Modules complete in this genome
- CMP-KDO biosynthesis, ribulose-5P => CMP-KDO (M00063)
- dTDP-L-Rha biosynthesis, Glc-1P => dTDP-L-Rha (M00793)
